Iron-sulfur cluster biosynthesis in Tepidimonas sediminis

Class: Cofactor biosynthesis. Proteins placed by automatic annotation (unreviewed entries).

Member: cysteine desulfurase (EC 2.8.1.7). Genes: iscS (Tsedi_00342, A0A554WVB1)
  (sulfur carrier)-H + L-cysteine = (sulfur carrier)-SH + L-alanine [RHEA:43892]
